Organism: Mycobacterium kumamotonense. Proteins placed by automatic annotation (unreviewed entries).

Sub-pathway: AMP from IMP
Step 1 of 2: adenylosuccinate synthase (EC 6.3.4.4). Genes: purA (ACT18_13655, A0A1B8SEQ6)
  IMP + L-aspartate + GTP = N(6)-(1,2-dicarboxyethyl)-AMP + GDP + phosphate + 2 H(+) [RHEA:15753]
Step 2 of 2: adenylosuccinate lyase (EC 4.3.2.2). Genes: ACT18_11275 (A0A1B8SG47)
  (2S)-2-[5-amino-1-(5-phospho-beta-D-ribosyl)imidazole-4-carboxamido]succinate = 5-amino-1-(5-phospho-beta-D-ribosyl)imidazole-4-carboxamide + fumarate [RHEA:23920]
  N(6)-(1,2-dicarboxyethyl)-AMP = fumarate + AMP [RHEA:16853]

Pathway: AMP biosynthesis via de novo pathway (purine metabolism) in Mycobacterium kumamotonense.
